Organism: Novosphingobium umbonatum. Proteins placed by automatic annotation (unreviewed entries).

Sub-pathway: pyridoxal 5'-phosphate from pyridoxine 5'-phosphate
Step 1 of 1: pyridoxal 5'-phosphate synthase (EC 1.4.3.5). Genes: pdxH (EOE18_09595, A0A437N4X9)
  pyridoxine 5'-phosphate + O2 = pyridoxal 5'-phosphate + H2O2 [RHEA:15149]
  pyridoxamine 5'-phosphate + O2 + H2O = pyridoxal 5'-phosphate + H2O2 + NH4(+) [RHEA:15817]

Pathway: pyridoxal 5'-phosphate salvage (cofactor metabolism) in Novosphingobium umbonatum.
